One subsystem of EMBL GEMs Methylophaga aminisulfidivorans MP, a genome-scale metabolic model of Methylophaga aminisulfidivorans MP: 81 reactions and 48 genes.
The model file names no subsystems; reactions are grouped by the subsystem or pathway that their identifiers have in BiGG, VMH, KEGG or MetaCyc, so a group may be only a fragment of its pathway.

reaction | equation | compartment | EC | gene rule | PMID
Adenylate kinase | AMP + ATP ⇌ 2 ADP | cytosol | 2.7.4.3 | QQL60_RS09080 | -
Adentylate kinase (GTP) | AMP + GTP ⇌ ADP + GDP | cytosol | 2.7.4.4 | QQL60_RS09080 | -
Adenylate cyclase | ATP → CAMP + Diphosphate | cytosol | 4.6.1.1 | WP_007144003.1 or WP_007145855.1 | -
3',5'-cyclic-nucleotide phosphodiesterase | CAMP + H2O → AMP + H+ | cytosol | 3.1.4.53 | WP_007145257.1 or QQL60_RS08940 | -
Adenine phosphoribosyltransferase | Adenine + 5-Phospho-alpha-D-ribose 1-diphosphate → AMP + Diphosphate | cytosol | 2.4.2.8 | QQL60_RS06525 | -
Ap4A synthetase | 2 ATP + H+ → P1,P4-Bis(5'-adenosyl) tetraphosphate + Diphosphate | cytosol | 2.7.7 | lysS | -
Ap4A hydrolase | P1,P4-Bis(5'-adenosyl) tetraphosphate + H2O → 2 ADP + 2 H+ | cytosol | 3.6.1.41 | WP_007146039.1 | -
ATP amine hydrolysis (spontaneous) | ATP + H+ + H2O → ITP + Ammonium | cytosol | 3.5.4.18 | none (spontaneous) | -
Adentylate kinase (ITP) | AMP + ITP ⇌ ADP + IDP | cytosol | - | QQL60_RS09080 | -
Nucleoside triphosphate pyrophosphorylase (itp) | H2O + ITP → H+ + IMP + Diphosphate | cytosol | 3.6.1.8 | WP_007145373.1 or rdgB | -
5'-nucleotidase (IMP) | H2O + IMP → Inosine + Phosphate | cytosol | 3.1.3.5 | surE | -
Purine-nucleoside phosphorylase (Inosine) | Inosine + Phosphate ⇌ Hypoxanthine + Alpha-D-Ribose 1-phosphate | cytosol | 2.4.2.15 | - | -
Hypoxanthine dehydrogenase | H2O + Hypoxanthine + NAD+ → H+ + NADH + Xanthine | cytosol | 1.17.1.4 | WP_007144298.1 | -
Xanthine dehydrogenase | H2O + NAD+ + Xanthine → H+ + NADH + Urate | cytosol | 1.17.1.4 | WP_007144298.1 | -
Hypoxanthine phosphoribosyltransferase (Hypoxanthine) | Hypoxanthine + 5-Phospho-alpha-D-ribose 1-diphosphate → IMP + Diphosphate | cytosol | 2.4.2.8 | WP_040576266.1 | -
Purine-nucleoside phosphorylase (Deoxyinosine) | Deoxyinosine + Phosphate ⇌ 2-Deoxy-D-ribose 1-phosphate + Hypoxanthine | cytosol | 2.4.2.4 | - | -
Deoxyuridine phosphorylase | Deoxyuridine + Phosphate ⇌ 2-Deoxy-D-ribose 1-phosphate + Uracil | cytosol | 2.4.2.4 | WP_007145376.1 | -
Thymidine phosphorylase | Phosphate + Thymidine ⇌ 2-Deoxy-D-ribose 1-phosphate + Thymine | cytosol | 2.4.2.4 | WP_007145376.1 | -
Uracil phosphoribosyltransferase | 5-Phospho-alpha-D-ribose 1-diphosphate + Uracil → Diphosphate + UMP | cytosol | 2.4.2.9 | WP_007144200.1 | -
5'-nucleotidase (UMP) | H2O + UMP → Phosphate + Uridine | cytosol | 3.1.3.5 | surE | -
UMP kinase | ATP + UMP ⇌ ADP + UDP | cytosol | 2.7.4.4 | cmk or pyrH | -
Cytosine deaminase | Cytosine + H+ + H2O → Ammonium + Uracil | cytosol | 3.5.4.1 | tadA | -
Cytidylate kinase (CMP) | ATP + CMP ⇌ ADP + CDP | cytosol | 2.7.4.25 | cmk | -
Nucleoside-diphosphate kinase (ATP:CDP) | ATP + CDP ⇌ ADP + CTP | cytosol | 2.7.4.6 | WP_007146271.1 | -
Nucleoside triphosphate pyrophosphorylase (ctp) | CTP + H2O → CMP + H+ + Diphosphate | cytosol | 3.6.1.8 | WP_007145373.1 | -
Ribonucleoside triphosphate reductase  CTP | CTP + Reduced thioredoxin → DCTP + H2O + Oxidized thioredoxin | cytosol | 1.17.4.2 | WP_083821469.1 | -
DCTP deaminase | DCTP + H+ + H2O → DUTP + Ammonium | cytosol | 3.5.4.13 | WP_007144838.1 | -
DUTP diphosphatase | DUTP + H2O → DUMP + H+ + Diphosphate | cytosol | 3.6.1.23 | dut | -
5'-nucleotidase (dUMP) | DUMP + H2O → Deoxyuridine + Phosphate | cytosol | 3.1.3.89 | surE | -
Deoxyuridine kinase (ATP:Deoxyuridine) | ATP + Deoxyuridine → ADP + DUMP + H+ | cytosol | 2.7.1.21 | - | -
Thymidylate synthase | DUMP + 5,10-Methylenetetrahydrofolate → 7,8-Dihydrofolate + DTMP | cytosol | 2.1.1.45 | WP_007143982.1 or WP_007144868.1 | -
DTMP kinase | ATP + DTMP ⇌ ADP + DTDP | cytosol | 2.7.4.9 | WP_007145136.1 | -
Nucleoside-diphosphate kinase (ATP:dTDP) | ATP + DTDP ⇌ ADP + DTTP | cytosol | 2.7.4.6 | WP_007146271.1 | -
Nucleoside triphosphate pyrophosphorylase (dttp) | DTTP + H2O → DTMP + H+ + Diphosphate | cytosol | 3.6.1.19 | WP_007145373.1 | -
5'-nucleotidase (dTMP) | DTMP + H2O → Phosphate + Thymidine | cytosol | 3.1.3.89 | surE | -
Uridylate kinase (dUMP) | ATP + DUMP ⇌ ADP + DUDP | cytosol | 2.7.4.9 | pyrH | -
Nucleoside-diphosphate kinase (ATP:dUDP) | ATP + DUDP ⇌ ADP + DUTP | cytosol | 2.7.4.6 | WP_007146271.1 | -
Nucleoside-diphosphate kinase (ATP:dCDP) | ATP + DCDP ⇌ ADP + DCTP | cytosol | 2.7.4.6 | WP_007146271.1 | -
Nucleoside triphosphate pyrophosphorylase (dctp) | DCTP + H2O → DCMP + H+ + Diphosphate | cytosol | 3.6.1.65 | WP_007145373.1 | -
Cytidylate kinase (dCMP) | ATP + DCMP ⇌ ADP + DCDP | cytosol | 2.7.4.25 | cmk | -
5'-nucleotidase (dCMP) | DCMP + H2O → Deoxycytidine + Phosphate | cytosol | 3.1.3.89 | surE | -
Ribonucleoside-diphosphate reductase (CDP) | CDP + Reduced thioredoxin → DCDP + H2O + Oxidized thioredoxin | cytosol | 1.17.4.1 | trxA or WP_083821469.1 or (QQL60_RS05070 and QQL60_RS05075) | -
Diguanylate cyclase | 2 GTP → 2 Diphosphate + Cyclic diguanosine monophosphate | cytosol | - | WP_007144038.1 or QQL60_RS14190 or WP_007144782.1 or WP_007144853.1 or QQL60_RS06425 or WP_007145292.1 or WP_007145364.1 or WP_007145572.1 or WP_007145720.1 or QQL60_RS00350 or QQL60_RS00345 or WP_007146769.1 or QQL60_RS10850 or WP_040576267.1 | -
GTP amine hydrolysis (spontaneous) | GTP + H+ + H2O → Ammonium + XTP | cytosol | - | none (spontaneous) | -
Nucleoside triphosphate pyrophosphorylase (xtp) | H2O + XTP → H+ + Diphosphate + Xanthosine 5'-phosphate | cytosol | 3.6.1.66 | rdgB | -
5'-nucleotidase (XMP) | H2O + Xanthosine 5'-phosphate → Phosphate + Xanthosine | cytosol | 3.1.3.5 | surE | -
Guanylate cyclase | GTP → 3',5'-Cyclic GMP + Diphosphate | cytosol | 4.6.1.2 | WP_007145855.1 | -
3',5'-cyclic-nucleotide phosphodiesterase | 3',5'-Cyclic GMP + H2O → GMP + H+ | cytosol | 3.1.4.35 | WP_007145257.1 | -
Guanylate kinase (GMP:ATP) | ATP + GMP ⇌ ADP + GDP | cytosol | 2.7.4.8 | WP_007146779.1 | -
5'-nucleotidase (GMP) | GMP + H2O → Guanosine + Phosphate | cytosol | 3.1.3.5 | surE | -
Guanosine kinase | ATP + Guanosine → ADP + GMP + H+ | cytosol | 2.7.1.73 | - | -
Guanine phosphoribosyltransferase | Guanine + 5-Phospho-alpha-D-ribose 1-diphosphate → GMP + Diphosphate | cytosol | 2.4.2.8 | QQL60_RS06525 or WP_040576266.1 | -
Linear diguanylate phosphodiesterase | H2O + 5-Phosphoguanylyl(3->5)guanosine → 2 GMP + H+ | cytosol | - | - | -
Malonic semialdehyde reductase | H+ + Malonate semialdehyde + NADPH → 3-Hydroxypropanoate + NADP+ | cytosol | 1.1.1.298 | QQL60_RS00905 | -
Nucleoside-diphosphate kinase (ATP:GDP) | ATP + GDP ⇌ ADP + GTP | cytosol | 2.7.4.6 | WP_007146271.1 | -
Nucleoside-diphosphate kinase (ATP:UDP) | ATP + UDP ⇌ ADP + UTP | cytosol | 2.7.4.6 | WP_007146271.1 | -
Nucleoside triphosphate pyrophosphorylase (utp) | H2O + UTP → H+ + Diphosphate + UMP | cytosol | 3.6.1.8 | WP_007145373.1 | -
Ribonucleoside triphosphate reductase  UTP | Reduced thioredoxin + UTP → DUTP + H2O + Oxidized thioredoxin | cytosol | 1.17.4.2 | WP_083821469.1 | -
Nicotinate-nucleotide adenylyltransferase | ATP + H+ + Nicotinate D-ribonucleotide ⇌ Deamino-NAD+ + Diphosphate | cytosol | 2.7.7.18 | nadD | -
5'-nucleotidase (CMP) | CMP + H2O → Cytidine + Phosphate | cytosol | 3.1.3.91 | surE | -
5'-nucleotidase (AMP) | AMP + H2O → Adenosine + Phosphate | cytosol | 3.1.3.5 | surE | -
Adenosine kinase | Adenosine + ATP → ADP + AMP + H+ | cytosol | 2.7.1.74 | WP_007146034.1 or QQL60_RS09080 | -
Nucleoside triphosphate pyrophosphorylase (gtp) | GTP + H2O → GMP + H+ + Diphosphate | cytosol | 3.6.1.8 | WP_007144508.1 or WP_007145373.1 | -
Nucleoside triphosphate pyrophosphorylase (atp) | ATP + H2O → AMP + H+ + Diphosphate | cytosol | 3.6.1.8 | WP_007145373.1 | -
Ribonucleoside-diphosphate reductase (ADP) | ADP + Reduced thioredoxin → DADP + H2O + Oxidized thioredoxin | cytosol | 1.17.4.1 | trxA or WP_083821469.1 or (QQL60_RS05070 and QQL60_RS05075) | -
Deoxyadenylate kinase | ATP + DAMP ⇌ ADP + DADP | cytosol | 2.7.4.3 | QQL60_RS09080 or WP_040576089.1 | -
Nucleoside-diphosphate kinase (ATP:dADP) | ATP + DADP ⇌ ADP + DATP | cytosol | 2.7.4.6 | WP_007146271.1 | -
DATP amine hydrolysis (spontaneous) | DATP + H+ + H2O → DITP + Ammonium | cytosol | - | none (spontaneous) | -
Nucleoside triphosphate pyrophosphorylase (ditp) | DITP + H2O → DIMP + H+ + Diphosphate | cytosol | 3.6.1.66 | WP_007145373.1 or rdgB | -
5'-nucleotidase (dIMP) | DIMP + H2O → Deoxyinosine + Phosphate | cytosol | - | surE | -
Nucleoside triphosphate pyrophosphorylase (datp) | DATP + H2O → DAMP + H+ + Diphosphate | cytosol | 3.6.1.19 | WP_007145373.1 | -
5'-nucleotidase (dAMP) | DAMP + H2O → Deoxyadenosine + Phosphate | cytosol | 3.1.3.89 | surE | -
Ribonucleoside-diphosphate reductase (GDP) | GDP + Reduced thioredoxin → DGDP + H2O + Oxidized thioredoxin | cytosol | 1.17.4.1 | trxA or WP_083821469.1 or (QQL60_RS05070 and QQL60_RS05075) | -
Deoxyguanylate kinase (dGMP:ATP) | ATP + DGMP ⇌ ADP + DGDP | cytosol | 2.7.4.8 | WP_007146779.1 | -
Nucleoside-diphosphate kinase (ATP:dGDP) | ATP + DGDP ⇌ ADP + DGTP | cytosol | 2.7.4.6 | WP_007146271.1 | -
Nucleoside triphosphate pyrophosphorylase (dgtp) | DGTP + H2O → DGMP + H+ + Diphosphate | cytosol | 3.6.1.19 | WP_007144508.1 or WP_007145373.1 | -
5'-nucleotidase (dGMP) | DGMP + H2O → Deoxyguanosine + Phosphate | cytosol | 3.1.3.89 | surE | -
Ribonucleoside-diphosphate reductase (UDP) | Reduced thioredoxin + UDP → DUDP + H2O + Oxidized thioredoxin | cytosol | 1.17.4.1 | trxA or WP_083821469.1 or (QQL60_RS05070 and QQL60_RS05075) | -
Ribonucleoside triphosphate reductase  ATP | ATP + Reduced thioredoxin → DATP + H2O + Oxidized thioredoxin | cytosol | 1.17.4.2 | WP_083821469.1 | -
Ribonucleoside-triphosphate reductase (ATP) (flavodoxin) | ATP + Flavodoxin (reduced) - obsolete → DATP + H2O + Flavodoxin (oxidized) - obsolete | cytosol | - | - | -
Ribonucleoside triphosphate reductase  GTP | GTP + Reduced thioredoxin → DGTP + H2O + Oxidized thioredoxin | cytosol | 1.17.4.2 | WP_083821469.1 | -

Genes: QQL60_RS09080, WP_007144003.1, WP_007145855.1, WP_007146034.1, QQL60_RS06525, WP_007146039.1, lysS, tadA, cmk, WP_040576089.1, WP_007144838.1, WP_007146779.1, WP_007144038.1, QQL60_RS14190, WP_007144782.1, WP_007144853.1, QQL60_RS06425, WP_007145292.1, WP_007145364.1, WP_007145572.1, WP_007145720.1, QQL60_RS00350, QQL60_RS00345, WP_007146769.1, QQL60_RS10850, WP_040576267.1, WP_007145136.1, WP_007145376.1, dut, WP_040576266.1, WP_007144298.1, QQL60_RS00905, WP_007146271.1, nadD, surE, WP_007144508.1, WP_007145373.1, rdgB, WP_007145257.1, QQL60_RS08940, trxA, WP_083821469.1, QQL60_RS05070, QQL60_RS05075, WP_007143982.1, WP_007144868.1, pyrH, WP_007144200.1

Subsystem: Nucleotide Salvage Pathway